Tryptophan Metabolism (PW409484)

Organism: Parabacteroides sp. 20_3
Category: Metabolic
Propagated by homology from PW000815

Summary
The biosynthesis of L-tryptophan begins with L-glutamine interacting with a chorismate through a anthranilate synthase which results in a L-glutamic acid, a pyruvic acid, a hydrogen ion and a 2-aminobenzoic acid. The aminobenzoic acid interacts with a phosphoribosyl pyrophosphate through an anthranilate synthase component II resulting in a pyrophosphate and a N-(5-phosphoribosyl)-anthranilate. The latter compound is then metabolized by an indole-3-glycerol phosphate synthase / phosphoribosylanthranilate isomerase resulting in a 1-(o-carboxyphenylamino)-1-deoxyribulose 5'-phosphate. This compound then interacts with a hydrogen ion through a indole-3-glycerol phosphate synthase / phosphoribosylanthranilate isomerase resulting in the release of carbon dioxide, a water molecule and a (1S,2R)-1-C-(indol-3-yl)glycerol 3-phosphate. The latter compound then interacts with a D-glyceraldehyde 3-phosphate and an Indole. The indole interacts with an L-serine through a tryptophan synthase, β subunit dimer resulting in a water molecule and an L-tryptophan. The metabolism of L-tryptophan starts with L-tryptophan being dehydrogenated by a tryptophanase / L-cysteine desulfhydrase resulting in the release of a hydrogen ion, an Indole and a 2-aminoacrylic acid. The latter compound is isomerized into a 2-iminopropanoate. This compound then interacts with a water molecule and a hydrogen ion spontaneously resulting in the release of an Ammonium and a pyruvic acid. The pyruvic acid then interacts with a coenzyme A through a NAD driven pyruvate dehydrogenase complex resulting in the release of a NADH, a carbon dioxide and an Acetyl-CoA

Reactions among these elements
1. 2-Aminoacrylic acid => 2-iminopropanoate
2. 2-iminopropanoate + Water + Hydrogen Ion => Ammonium + Pyruvic acid
3. NAD + Coenzyme A + Pyruvic acid => Acetyl-CoA + Carbon dioxide + NADH
4. 2-Aminobenzoic acid + Phosphoribosyl pyrophosphate => Pyrophosphate +  N-(5-phosphoribosyl)-anthranilate; catalysed by Anthranilate phosphoribosyltransferase

Proteins
Anthranilate synthase component 1; Anthranilate phosphoribosyltransferase; Tryptophan synthase alpha chain; Tryptophan synthase beta chain

Genes in the diagram
trpD, DXC95_19090, DXC95_17780

Compounds and other labels in the diagram
(1S,2R)-1-C-(indol-3-yl)glycerol 3-phosphate; 1-(o-carboxyphenylamino)-1'-deoxyribulose 5'-phosphate; 2-Aminoacrylic acid; 2-Aminobenzoic acid; 2-iminopropanoate; Acetyl-CoA; Ammonium; Anthranilate phosphoribosyltransferase; Anthranilate synthase component 1; Carbon dioxide; Chorismate; Coenzyme A; D-Glutamine; D-Glyceraldehyde 3-phosphate; Hydrogen Ion; Indole; L-Glutamic acid; L-Glutamine; L-Serine; L-Tryptophan;  N-(5-phosphoribosyl)-anthranilate; NAD; NADH; Phosphate; Phosphoribosyl pyrophosphate; Pyrophosphate; Pyruvic acid; Water